L-phenylalanine degradation in Arsukibacterium tuosuense

Class: Amino-acid degradation. Proteins placed by automatic annotation (unreviewed entries).

Sub-pathway: acetoacetate and fumarate from L-phenylalanine
Step 1 of 6: phenylalanine 4-monooxygenase (EC 1.14.16.1). Genes: SAMN06297280_2901 (A0A285J8V8)
  (6R)-L-erythro-5,6,7,8-tetrahydrobiopterin + L-phenylalanine + O2 = (4aS,6R)-4a-hydroxy-L-erythro-5,6,7,8-tetrahydrobiopterin + L-tyrosine [RHEA:20273]
